Organism: Setaria viridis
Source: MapMan bin assignment (PLAZA 5.0)

Genes assigned to this bin (1):
- LOC117847450 (probable tetraacyldisaccharide 4'-kinase, mitochondrial)

MapMan bin: Lipid metabolism > lipid A biosynthesis > tetra-acyl-disaccharide kinase (LpxK)
Identifier: 5.6.5
Parent bin: Lipid metabolism > lipid A biosynthesis
